beta-Alanine metabolism - Candidatus Thioglobus autotrophicus
KEGG pathway tho00410
Organism: Candidatus Thioglobus autotrophicus (Prokaryotes > Bacteria > other Gammaproteobacteria > Thioglobus)
Projected from a reference pathway through KEGG orthologs, so not all of it need apply to this organism.
Class: Metabolism > Metabolism of other amino acids

Reactions:
  beta-Alanine => Pantothenate. ATP + (R)-Pantoate + beta-Alanine <=> AMP + Diphosphate + Pantothenate (R02473, EC 6.3.2.1). Catalysed by pantoate--beta-alanine ligase: SP60_00780.
  L-Aspartate => beta-Alanine. L-Aspartate <=> beta-Alanine + CO2 (R00489, EC 4.1.1.11). Catalysed by aspartate 1-decarboxylase: SP60_01740.
